Protoheme biosynthesis in Antarcticimicrobium sediminis

Class: Porphyrin-containing compound metabolism. Proteins placed by automatic annotation (unreviewed entries).

Sub-pathway: protoheme from protoporphyrin-IX
Step 1 of 1: protoporphyrin ferrochelatase (EC 4.98.1.1); coproporphyrin ferrochelatase (EC 4.99.1.9). Genes: hemH (E1B25_13125, A0A4R5EQV9)
  heme b + 2 H(+) = protoporphyrin IX + Fe(2+) [RHEA:22584]
  Fe-coproporphyrin III + 2 H(+) = coproporphyrin III + Fe(2+) [RHEA:49572]
